Organism: Marinobacter gudaonensis. Proteins placed by automatic annotation (unreviewed entries).

Sub-pathway: L-serine from 3-phospho-D-glycerate
Step 1 of 3: phosphoglycerate dehydrogenase (EC 1.1.1.95); 2-oxoglutarate reductase (EC 1.1.1.399). Genes: SAMN04488073_1098 (A0A1I6GM06)
  (2R)-3-phosphoglycerate + NAD(+) = 3-phosphooxypyruvate + NADH + H(+) [RHEA:12641]
  (R)-2-hydroxyglutarate + NAD(+) = 2-oxoglutarate + NADH + H(+) [RHEA:49612]
Step 2 of 3: phosphoserine transaminase (EC 2.6.1.52). Genes: serC (SAMN04488073_0027, A0A1I6G5N7)
  O-phospho-L-serine + 2-oxoglutarate = 3-phosphooxypyruvate + L-glutamate [RHEA:14329]
  4-(phosphooxy)-L-threonine + 2-oxoglutarate = (R)-3-hydroxy-2-oxo-4-phosphooxybutanoate + L-glutamate [RHEA:16573]
Step 3 of 3: phosphoserine phosphatase (EC 3.1.3.3). Genes: SAMN04488073_1065 (A0A1I6GL25)
  O-phospho-L-serine + H2O = L-serine + phosphate [RHEA:21208]
  O-phospho-D-serine + H2O = D-serine + phosphate [RHEA:24873]

Pathway: L-serine biosynthesis (amino-acid biosynthesis) in Marinobacter gudaonensis.
